MapMan bin: Photosynthesis > photophosphorylation > photosystem I > assembly and maintenance > assembly factor (PYG7)
Species: Sequoiadendron giganteum
Database: MapMan bin assignment (PLAZA 5.0)
Identifier: 1.1.4.3.5
Parent bin: Photosynthesis > photophosphorylation > photosystem I > assembly and maintenance

Genes assigned to this bin (1):
- SEGI_04324
